26 > 6 > 1
Solanum tuberosum, MapMan bin assignment (Mercator4 v7, UniTato)

Identifier: 26.6.1
Parent bin: External stimuli response > water and drought
Child terms with annotated genes: 26 > 6 > 1 > 2 (5); 26 > 6 > 1 > 1 (2)

26 > 6 > 1 > 2 (5):
- Soltu.DM.06G016130
- Soltu.DM.03G016860
- Soltu.DM.06G016110
- Soltu.DM.06G016080
- Soltu.DM.11G008000

26 > 6 > 1 > 1 (2):
Soltu.DM.04G014290, Soltu.DM.05G009130
